Organism: Cenchrus purpureus
Source: MapMan bin assignment (PLAZA 5.0)

Cyclodeaminase (2):
GWHGAORA053006, GWHGAORA028161

Pipecolate N-hydroxylase (2):
GWHGAORA054771, GWHGAORA026466

Pipecolate oxidase (11):
GWHGAORA007684, GWHGAORA016827, GWHGAORA016853, GWHGAORA032824, GWHGAORA032825, GWHGAORA042190, GWHGAORA042191, GWHGAORA042192, GWHGAORA042193, GWHGAORA048147, GWHGAORA053123

MapMan bin: External stimuli response > pathogen > defense mechanisms > systemic acquired resistance (SAR) > pipecolic acid metabolism
Identifier: 26.9.3.1.5
Parent bin: External stimuli response > pathogen > defense mechanisms > systemic acquired resistance (SAR)
Child terms with annotated genes: External stimuli response > pathogen > defense mechanisms > systemic acquired resistance (SAR) > pipecolic acid metabolism > cyclodeaminase (SARD4) (2); External stimuli response > pathogen > defense mechanisms > systemic acquired resistance (SAR) > pipecolic acid metabolism > pipecolate N-hydroxylase (FMO1) (2); External stimuli response > pathogen > defense mechanisms > systemic acquired resistance (SAR) > pipecolic acid metabolism > pipecolate oxidase (SOX) (11)
